Reactions with no subsystem in Fusobacterium necrophorum subsp funduliforme Fnf 1007
Subsystem of AGORA2 Fusobacterium necrophorum subsp funduliforme Fnf 1007, a genome-scale metabolic model of Fusobacterium necrophorum subsp funduliforme Fnf 1007, version 2.01. It holds 11 reactions and 6 genes.

1. ATP synthase (four protons for one ATP), periplasmatic
   ADP [cytosol] + 4 proton [periplasm] + hydrogenphosphate [cytosol] → ATP [cytosol] + Water [cytosol] + 3 proton [cytosol]

2. Fe2 NAD oxidoreductase
   2 Fe2+ + proton + Nicotinamide adenine dinucleotide ⇌ 2 Fe3+ + Nicotinamide adenine dinucleotide - reduced  (cytosol)
   Genes: HMPREF1127_RS08230
   MetaNetX MNXR7459

3. bio1
   0.0030965 10-Formyltetrahydrofolate + 0.0030965 2-Demethylmenaquinone 8 + 0.0030965 5-Methyltetrahydrofolate + 0.0030965 acyl carrier protein + 0.025011 Peptidoglycan polymer (n subunits) + 0.0030965 Adenosylcobalamin + 0.42793 L-alanine + 0.0030965 S-Adenosyl-L-methionine + 0.2467 L-arginine + 0.20083 L-asparagine + 0.20083 L-aspartate + 40.1102 ATP + 0.0030965 calcium(2+) + 0.0030965 Chloride + 0.010648 cardiolipin (tetraoctadecanoyl, n-C18:0) + 0.010648 cardiolipin (14-methyl-hexadecanoyl, anteiso-C17) + 0.010648 cardiolipin (15-methyl-hexadecanoyl, iso-C17) + 0.0030965 Coenzyme A + 0.0030965 Co2+ + 0.025011 core oligosaccharide lipid A + 0.084104 CTP + 0.0030965 Cu2+ + 0.076147 L-cysteine + 0.020798 dATP + 0.011248 dCTP + 0.011248 dGTP + DNA replication + 0.02504 dTDP-L-rhamnose + 0.020798 dTTP + 0.0030965 Flavin adenine dinucleotide oxidized + 0.0030965 Fe2+ + 0.0030965 Fe3+ + 0.21909 L-glutamine + 0.21909 L-glutamate + 0.50987 Glycine + 0.0030965 Reduced glutathione + 0.13541 GTP + 35.5403 Water + 0.079264 L-histidine + 0.2418 L-isoleucine + 0.0030965 potassium + 0.02504 KDO(2)-lipid IV(A) with laurate + 0.37539 L-leucine + 0.28544 L-lysine + 0.1278 L-methionine + 0.0030965 magnesium + 0.0030965 Mn2+ + 0.0030965 Menaquinone 8 + 0.0030965 Nicotinamide adenine dinucleotide + 0.0030965 Nicotinamide adenine dinucleotide phosphate + 0.010648 phosphatidylethanolamine (dioctadecanoyl, n-C18:0) + 0.010648 Phosphatidylethanolamine (14-methyl-hexadecanoyl, anteiso-C17) + 0.010648 Phosphatidylethanolamine (15-methyl-hexadecanoyl, iso-C17) + 0.010648 Phosphatidylglycerol (dioctadecanoyl, n-C18:0) + 0.010648 Phosphatidylglycerol (14-methyl-hexadecanoyl, anteiso-C17) + 0.010648 Phosphatidylglycerol (15-methyl-hexadecanoyl, iso-C17) + 0.15452 L-phenylalanine + 0.0030965 Protoheme + 0.18435 L-proline + Protein biosynthesis + 0.0030965 Putrescine + 0.0030965 Pyridoxal 5-phosphate + 0.0030965 Ubiquinone-8 + 0.0030965 Riboflavin + RNA transcription + 0.17946 L-serine + 0.0030965 Siroheme + 0.0030965 sulfate + 0.0030965 Spermidine + 0.0030965 5,6,7,8-Tetrahydrofolate + 0.0030965 Thiamine diphosphate + 0.21107 L-threonine + 0.047202 L-tryptophan + 0.12068 L-tyrosine + 0.025011 Undecaprenyl diphosphate + 0.090832 UTP + 0.35223 L-valine + 0.0030965 Zinc → 0.025011 Peptidoglycan polymer (n-1 subunits) + 40 ADP + 0.0030965 apoprotein + Produced biomass + 0.0030965 Cobinamide + 0.0030965 5,6-Dimethylbenzimidazole + 40 proton + 39.9969 hydrogenphosphate + 0.48461 Diphosphate  (cytosol)

4. flavin reductase (NAD), EC 1.5.1.36, 1.5.1.41
   proton + Nicotinamide adenine dinucleotide - reduced + Riboflavin → Nicotinamide adenine dinucleotide + Reduced riboflavin  (cytosol)
   Genes: HMPREF1127_RS05945
   MetaNetX MNXR82867

5. NADH dehydrogenase (menaquinone-8 & 0 protons), EC 1.6.5.3
   proton + Menaquinone 8 + Nicotinamide adenine dinucleotide - reduced → Menaquinol 8 + Nicotinamide adenine dinucleotide  (cytosol)
   Genes: WP_005964750.1 or WP_005964542.1
   MetaNetX MNXR83428

6. NADH dehydrogenase (ubiquinone-8 ), EC 1.6.5.3
   proton + Nicotinamide adenine dinucleotide - reduced + Ubiquinone-8 → Nicotinamide adenine dinucleotide + Ubiquinol-8  (cytosol)
   Genes: WP_005964542.1 or WP_005964750.1
   MetaNetX MNXR83430

7. NADH dehydrogenase (ubiquinone-8 & 3.5 protons), periplasmatic
   4.5 proton [cytosol] + Nicotinamide adenine dinucleotide - reduced [cytosol] + Ubiquinone-8 [cytosol] → 3.5 proton [periplasm] + Nicotinamide adenine dinucleotide [cytosol] + Ubiquinol-8 [cytosol]

8. NADH dehydrogenase (menaquinone-8 & 2 protons), periplasmatic
   3 proton [cytosol] + Menaquinone 8 [cytosol] + Nicotinamide adenine dinucleotide - reduced [cytosol] → 2 proton [periplasm] + Menaquinol 8 [cytosol] + Nicotinamide adenine dinucleotide [cytosol]

9. NADH dehydrogenase (demethylmenaquinone-8 & 2.8 protons), periplasmatic
   2-Demethylmenaquinone 8 [cytosol] + 3.8 proton [cytosol] + Nicotinamide adenine dinucleotide - reduced [cytosol] → 2-Demethylmenaquinol 8 [cytosol] + 2.8 proton [periplasm] + Nicotinamide adenine dinucleotide [cytosol]

10. NADH dehydrogenase (demethylmenaquinone-8 & 0 protons), EC 1.6.5.3
   2-Demethylmenaquinone 8 + proton + Nicotinamide adenine dinucleotide - reduced → 2-Demethylmenaquinol 8 + Nicotinamide adenine dinucleotide  (cytosol)
   Genes: WP_005964750.1 or WP_005964542.1
   MetaNetX MNXR26765

11. sn-glycerol 3-phosphate:quinone oxidoreductase
   Glycerol 3-phosphate + Chinone ⇌ Dihydroxyacetone phosphate + Hydroquinone  (cytosol)
   Genes: WP_005961469.1 or HMPREF1127_RS07315